A KEGG organism pathway
Organism: Legionella clemsonensis (Prokaryotes > Bacteria > other Gammaproteobacteria > Legionella)
Projected from a reference pathway through KEGG orthologs, so not all of it need apply to this organism.

[Reaction sequence 1]
Step 1: L-Proline => (S)-1-Pyrroline-5-carboxylate. L-Proline + Quinone <=> (S)-1-Pyrroline-5-carboxylate + Hydroquinone (R01253, EC 1.5.5.2). Catalysed by RHH-type transcriptional regulator, proline utilization regulon repressor / proline dehydrogenase / delta 1-pyrroline-5-carboxylate dehydrogenase: putA (clem_07595).
Step 2: (S)-1-Pyrroline-5-carboxylate <=> L-Glutamate 5-semialdehyde. L-Glutamate 5-semialdehyde <=> (S)-1-Pyrroline-5-carboxylate + H2O (R03314). Non-enzymatic.
Step 3: L-Glutamate 5-semialdehyde => L-Glutamate. L-Glutamate 5-semialdehyde + NADP+ + H2O <=> L-Glutamate + NADPH + H+ (R13148, EC 1.2.1.88). Catalysed by RHH-type transcriptional regulator, proline utilization regulon repressor / proline dehydrogenase / delta 1-pyrroline-5-carboxylate dehydrogenase: putA.

[Reaction sequence 2 (genes listed for only part of it)]
Step 1: L-Arginine => N2-Succinyl-L-arginine. Succinyl-CoA + L-Arginine <=> CoA + N2-Succinyl-L-arginine (R00832, EC 2.3.1.109). Catalysed by arginine N-succinyltransferase: aruG (clem_07635).
Step 2: N2-Succinyl-L-arginine => N2-Succinyl-L-ornithine. N2-Succinyl-L-arginine + 2 H2O <=> N2-Succinyl-L-ornithine + CO2 + 2 Ammonia (R04189, EC 3.5.3.23). Catalysed by succinylarginine dihydrolase: astB (clem_07645).
Step 3: N2-Succinyl-L-ornithine => N-Succinyl-L-glutamate 5-semialdehyde. Reaction R04217. No gene is listed for this step.
Step 4: N-Succinyl-L-glutamate 5-semialdehyde => N-Succinyl-L-glutamate. N-Succinyl-L-glutamate 5-semialdehyde + NAD+ + H2O <=> N-Succinyl-L-glutamate + NADH + H+ (R05049, EC 1.2.1.71). Catalysed by succinylglutamic semialdehyde dehydrogenase: astD (clem_07640).
Step 5: N-Succinyl-L-glutamate => L-Glutamate. Reaction R00411. No gene is listed for this step.

[Reaction sequence 3 (genes listed for only part of it)]
Step 1: L-Arginine => Agmatine. L-Arginine <=> Agmatine + CO2 (R00566, EC 4.1.1.19). Catalysed by arginine decarboxylase: speA (clem_11020).
Step 2: Agmatine => Putrescine. Reaction R01157. No gene is listed for this step.
Step 3: New starting compound: S-Adenosyl-L-methionine => S-Adenosylmethioninamine. Reaction R00178. No gene is listed for this step.
Step 4: S-Adenosylmethioninamine + Putrescine => Spermidine. S-Adenosylmethioninamine + Putrescine <=> 5'-Methylthioadenosine + Spermidine (R01920, EC 2.5.1.16). Catalysed by spermidine synthase: clem_07650.

[Further reactions]
  (S)-1-Pyrroline-5-carboxylate <=> L-Proline. L-Proline + NADP+ <=> (S)-1-Pyrroline-5-carboxylate + NADPH + H+ (R01251, EC 1.5.1.2). Catalysed by pyrroline-5-carboxylate reductase: proC (clem_11495).
  (S)-1-Pyrroline-5-carboxylate <=> L-Proline. L-Proline + NAD+ <=> (S)-1-Pyrroline-5-carboxylate + NADH + H+ (R01248, EC 1.5.1.2). Catalysed by pyrroline-5-carboxylate reductase: proC.
  Agmatine => N-Carbamoylputrescine. Agmatine + H2O <=> N-Carbamoylputrescine + Ammonia (R01416, EC 3.5.3.12). Catalysed by agmatine deiminase: aguA (clem_11025).
  N-Carbamoylputrescine => Putrescine. N-Carbamoylputrescine + H2O <=> Putrescine + CO2 + Ammonia (R01152, EC 3.5.1.53). Catalysed by N-carbamoylputrescine amidase: clem_11015.
  L-Glutamate 5-semialdehyde => L-Glutamate. L-Glutamate 5-semialdehyde + NAD+ + H2O <=> L-Glutamate + NADH + H+ (R00245, EC 1.2.1.88). Catalysed by RHH-type transcriptional regulator, proline utilization regulon repressor / proline dehydrogenase / delta 1-pyrroline-5-carboxylate dehydrogenase: putA.
  (S)-1-Pyrroline-5-carboxylate => L-Glutamate. (S)-1-Pyrroline-5-carboxylate + NAD+ + 2 H2O <=> L-Glutamate + NADH + H+ (R00707, EC 1.2.1.88). Catalysed by RHH-type transcriptional regulator, proline utilization regulon repressor / proline dehydrogenase / delta 1-pyrroline-5-carboxylate dehydrogenase: putA.
  L-1-Pyrroline-3-hydroxy-5-carboxylate => Hydroxyproline. Hydroxyproline + NAD+ <=> L-1-Pyrroline-3-hydroxy-5-carboxylate + NADH + H+ (R03291, EC 1.5.1.2). Catalysed by pyrroline-5-carboxylate reductase: proC.
  L-1-Pyrroline-3-hydroxy-5-carboxylate => Hydroxyproline. Hydroxyproline + NADP+ <=> L-1-Pyrroline-3-hydroxy-5-carboxylate + NADPH + H+ (R03293, EC 1.5.1.2). Catalysed by pyrroline-5-carboxylate reductase: proC.
  L-4-Hydroxyglutamate semialdehyde => L-erythro-4-Hydroxyglutamate. L-erythro-4-Hydroxyglutamate + NADH + H+ <=> L-4-Hydroxyglutamate semialdehyde + NAD+ + H2O (R05051, EC 1.2.1.88). Catalysed by RHH-type transcriptional regulator, proline utilization regulon repressor / proline dehydrogenase / delta 1-pyrroline-5-carboxylate dehydrogenase: putA.
  L-erythro-4-Hydroxyglutamate => (4R)-4-Hydroxy-2-oxoglutarate. L-erythro-4-Hydroxyglutamate + 2-Oxoglutarate <=> (4R)-4-Hydroxy-2-oxoglutarate + L-Glutamate (R05052, EC 2.6.1.1). Catalysed by aspartate aminotransferase: aspC (clem_03830), clem_14605.
  L-erythro-4-Hydroxyglutamate => (4R)-4-Hydroxy-2-oxoglutarate. D-Aspartate + (4R)-4-Hydroxy-2-oxoglutarate <=> Oxaloacetate + L-erythro-4-Hydroxyglutamate (R05053, EC 2.6.1.21). Catalysed by D-alanine transaminase: dat (clem_06650).
  L-1-Pyrroline-3-hydroxy-5-carboxylate => L-erythro-4-Hydroxyglutamate. L-1-Pyrroline-3-hydroxy-5-carboxylate + NAD+ + 2 H2O <=> L-erythro-4-Hydroxyglutamate + NADH + H+ (R04444, EC 1.2.1.88). Catalysed by RHH-type transcriptional regulator, proline utilization regulon repressor / proline dehydrogenase / delta 1-pyrroline-5-carboxylate dehydrogenase: putA.
  L-1-Pyrroline-3-hydroxy-5-carboxylate => L-erythro-4-Hydroxyglutamate. L-1-Pyrroline-3-hydroxy-5-carboxylate + NADP+ + 2 H2O <=> L-erythro-4-Hydroxyglutamate + NADPH + H+ (R04445, EC 1.2.1.88). Catalysed by RHH-type transcriptional regulator, proline utilization regulon repressor / proline dehydrogenase / delta 1-pyrroline-5-carboxylate dehydrogenase: putA.
  Peptide => L-Proline. Peptide + H2O <=> L-Proline + Peptide (R00135, EC 3.4.11.5). Catalysed by proline iminopeptidase: pip (clem_11110).

Name of this pathway: Arginine and proline metabolism - Legionella clemsonensis
KEGG pathway lcd00330
Class: Metabolism > Amino acid metabolism

[Modules complete in this genome]
  Proline degradation, proline => glutamate (M00970)
